TRNA-queuosine biosynthesis in Stutzerimonas zhaodongensis

Class: tRNA modification. Proteins placed by automatic annotation (unreviewed entries).

Member: preQ1 synthase (EC 1.7.1.13). Genes: queF (EA797_09185, A0A3M2HS19)
  7-aminomethyl-7-carbaguanine + 2 NADP(+) = 7-cyano-7-carbaguanine + 2 NADPH + 3 H(+) [RHEA:13409]
Member: tRNA-guanosine(34) preQ1 transglycosylase (EC 2.4.2.29). Genes: tgt (EA797_07520, A0A3M2HS04)
  7-aminomethyl-7-carbaguanine + guanosine(34) in tRNA = 7-aminomethyl-7-carbaguanosine(34) in tRNA + guanine [RHEA:24104]
Member: S-adenosylmethionine:tRNA ribosyltransferase-isomerase (EC 2.4.99.17). Genes: queA (EA797_07525, A0A3M2I037)
  7-aminomethyl-7-carbaguanosine(34) in tRNA + S-adenosyl-L-methionine = epoxyqueuosine(34) in tRNA + adenine + L-methionine + 2 H(+) [RHEA:32155]
Member: epoxyqueuosine reductase (EC 1.17.99.6). Genes: queG (EA797_03475, A0A3M2HQ40)
  epoxyqueuosine(34) in tRNA + AH2 = queuosine(34) in tRNA + A + H2O [RHEA:32159]
